One subsystem of AGORA2 Salmonella enterica subsp enterica serovar Typhimurium str TN061786, a genome-scale metabolic model of Salmonella enterica subsp enterica serovar Typhimurium str TN061786, version 2.01: 3 reactions and 3 genes.

- p-Hydroxyphenylethanolamine <=> (4-hydroxyphenyl)acetaldehyde + Ammonium in the cytosol. Octopamine hydro-lyase (deaminating), encoded by AX02_RS16225 or WP_000427827.1.
- FAD + H2O + trimethylamine => FADH2 + H+ + Trimethylamine N-oxide in the cytosol. NADH:trimethylamine-N-oxide oxidoreductase, irreversible, encoded by AX02_RS24445.
- 2 H+ + NADH + Trimethylamine N-oxide => H2O + NAD+ + trimethylamine in the cytosol. NADH:trimethylamine-N-oxide oxidorductase, irreversible, encoded by AX02_RS24445.

Subsystem: Primary amine metabolism